Organism: Oryza punctata

Inferred computationally, by protein orthology, from the curated rice pathway; names of forms and residue numbers follow that pathway's proteins.

Steps in order:

Step 1: Adenosylmethionine decarboxylase
Equation: AdoMet → CO2 + dc-AdoMet
Takes place in: cytosol
Catalyst: adenosylmethionine decarboxylase, adenosylmethionine decarboxylase activity (EC 4.1.1.50)
Where:
  AdoMet = S-adenosyl-L-methionine zwitterion
  dc-AdoMet = S-adenosylmethioninaminium
  adenosylmethionine decarboxylase = any of OPUNC02G21640, OPUNC04G15310
Leads to: step 2
Leads on, in another pathway, to: Spermidine synthase

Step 2: Spermine synthase
Equation: dc-AdoMet + SPM → 5'-methylthioadenosine + SPN
Takes place in: cytosol
Catalyst: spermidine synthase, spermine synthase activity (EC 2.5.1.22)
Where:
  SPM = spermidine(3+)
  5'-methylthioadenosine = 5'-S-methyl-5'-thioadenosine
  SPN = spermine(4+)
  spermidine synthase = any of OPUNC06G15430, OPUNC07G10140

Members (4): OPUNC02G21640, OPUNC04G15310, OPUNC06G15430, OPUNC07G10140

Pathway: Spermine biosynthesis
Plant Reactome R-OPU-1119317; GO: spermine biosynthetic process (GO:0006597)

Part of: Amine and polyamine biosynthesis